# Histidine metabolism - Pedobacter steynii
KEGG pathway psty00340
Organism: Pedobacter steynii (Prokaryotes > Bacteria > Bacteroidota > Pedobacter)
Projected from a reference pathway through KEGG orthologs, so not all of it need apply to this organism.
Class: Metabolism > Amino acid metabolism

[Histidine biosynthesis, PRPP => histidine (module M00026, complete in this genome)]
1. 5-Phospho-alpha-D-ribose 1-diphosphate <=> 1-(5-Phospho-D-ribosyl)-ATP. 1-(5-Phospho-D-ribosyl)-ATP + Diphosphate <=> ATP + 5-Phospho-alpha-D-ribose 1-diphosphate (R01071, EC 2.4.2.17). Catalysed by ATP phosphoribosyltransferase: BFS30_14940.
2. 1-(5-Phospho-D-ribosyl)-ATP => Phosphoribosyl-AMP. 1-(5-Phospho-D-ribosyl)-ATP + H2O <=> Phosphoribosyl-AMP + Diphosphate (R04035, EC 3.6.1.31). Catalysed by phosphoribosyl-AMP cyclohydrolase / phosphoribosyl-ATP pyrophosphohydrolase: BFS30_14905.
3. Phosphoribosyl-AMP => 5-(5-Phospho-D-ribosylaminoformimino)-1-(5-phosphoribosyl)-imidazole-4-carboxamide. Phosphoribosyl-AMP + H2O <=> 5-(5-Phospho-D-ribosylaminoformimino)-1-(5-phosphoribosyl)-imidazole-4-carboxamide (R04037, EC 3.5.4.19). Catalysed by phosphoribosyl-AMP cyclohydrolase / phosphoribosyl-ATP pyrophosphohydrolase: BFS30_14905.
4. 5-(5-Phospho-D-ribosylaminoformimino)-1-(5-phosphoribosyl)-imidazole-4-carboxamide <=> N-(5'-Phospho-D-1'-ribulosylformimino)-5-amino-1-(5''-phospho-D-ribosyl)-4-imidazolecarboxamide (R04640, EC 5.3.1.16). Catalysed by phosphoribosylformimino-5-aminoimidazole carboxamide ribotide isomerase: BFS30_14915.
5. N-(5'-Phospho-D-1'-ribulosylformimino)-5-amino-1-(5''-phospho-D-ribosyl)-4-imidazolecarboxamide => D-erythro-1-(Imidazol-4-yl)glycerol 3-phosphate. N-(5'-Phospho-D-1'-ribulosylformimino)-5-amino-1-(5''-phospho-D-ribosyl)-4-imidazolecarboxamide + L-Glutamine <=> D-erythro-1-(Imidazol-4-yl)glycerol 3-phosphate + 1-(5'-Phosphoribosyl)-5-amino-4-imidazolecarboxamide + L-Glutamate (R04558, EC 4.3.2.10). Catalysed by imidazole glycerol-phosphate synthase subunit HisF: BFS30_14910; imidazole glycerol-phosphate synthase subunit HisH: BFS30_14920.
6. D-erythro-1-(Imidazol-4-yl)glycerol 3-phosphate => 3-(Imidazol-4-yl)-2-oxopropyl phosphate. D-erythro-1-(Imidazol-4-yl)glycerol 3-phosphate <=> 3-(Imidazol-4-yl)-2-oxopropyl phosphate + H2O (R03457, EC 4.2.1.19). Catalysed by imidazoleglycerol-phosphate dehydratase / histidinol-phosphatase: BFS30_14925.
7. 3-(Imidazol-4-yl)-2-oxopropyl phosphate <=> L-Histidinol phosphate. L-Histidinol phosphate + 2-Oxoglutarate <=> 3-(Imidazol-4-yl)-2-oxopropyl phosphate + L-Glutamate (R03243, EC 2.6.1.9). Catalysed by histidinol-phosphate aminotransferase: BFS30_14930.
8. L-Histidinol phosphate => L-Histidinol. L-Histidinol phosphate + H2O <=> L-Histidinol + Orthophosphate (R03013, EC 3.1.3.15). Catalysed by imidazoleglycerol-phosphate dehydratase / histidinol-phosphatase: BFS30_14925.
9. L-Histidinol => L-Histidinal. L-Histidinol + NAD+ <=> L-Histidinal + NADH + H+ (R03012, EC 1.1.1.23). Catalysed by histidinol dehydrogenase: BFS30_14935.
10. L-Histidinal => L-Histidine. L-Histidinal + H2O + NAD+ <=> L-Histidine + NADH + H+ (R01163, EC 1.1.1.23). Catalysed by histidinol dehydrogenase: BFS30_14935.

[Histidine degradation, histidine => N-formiminoglutamate => glutamate (module M00045, complete in this genome)]
1. L-Histidine => Urocanate. L-Histidine <=> Urocanate + Ammonia (R01168, EC 4.3.1.3). Catalysed by histidine ammonia-lyase: BFS30_10840.
2. Urocanate => 4-Imidazolone-5-propanoate. 4-Imidazolone-5-propanoate <=> Urocanate + H2O (R02914, EC 4.2.1.49). Catalysed by urocanate hydratase: BFS30_10825.
3. 4-Imidazolone-5-propanoate => N-Formimino-L-glutamate. 4-Imidazolone-5-propanoate + H2O <=> N-Formimino-L-glutamate (R02288, EC 3.5.2.7). Catalysed by imidazolonepropionase: BFS30_05370.
4. N-Formimino-L-glutamate => N-Formyl-L-glutamate. Reaction R02286. No gene is listed for this step.
5. N-Formyl-L-glutamate => L-Glutamate. Reaction R00525. No gene is listed for this step.
* Alternative to steps 4-5: N-Formimino-L-glutamate => L-Glutamate. N-Formimino-L-glutamate + H2O <=> L-Glutamate + Formamide (R02285, EC 3.5.3.8). Catalysed by formiminoglutamase: BFS30_05365, BFS30_11305.

[Further reactions]
* Imidazole-4-acetaldehyde => Imidazole-4-acetate. Imidazole-4-acetaldehyde + NAD+ + H2O <=> Imidazole-4-acetate + NADH + H+ (R04065, EC 1.2.1.3). Catalysed by aldehyde dehydrogenase (NAD+): BFS30_05410.
* L-Histidine => Histamine. L-Histidine <=> Histamine + CO2 (R01167, EC 4.1.1.22). Catalysed by histidine decarboxylase: BFS30_07255.

[Modules complete in this genome]
* Histidine biosynthesis, PRPP => histidine (M00026)
* Histidine degradation, histidine => N-formiminoglutamate => glutamate (M00045)
